Organism: Seohaeicola zhoushanensis. Proteins placed by automatic annotation (unreviewed entries).

Sub-pathway: L-valine from pyruvate
Step 1 of 4: acetolactate synthase (EC 2.2.1.6). Genes: GCM10017056_33490 (A0A8J3H0K5), ilvH (GCM10017056_33500, A0A8J3M8I3)
  2 pyruvate + H(+) = (2S)-2-acetolactate + CO2 [RHEA:25249]
Step 2 of 4: ketol-acid reductoisomerase (NADP(+)) (EC 1.1.1.86); ketol-acid reductoisomerase [NAD(P)(+)] (EC 1.1.1.383). Genes: ilvC (GCM10017056_29100, A0A8J3MAA7)
  (2R)-2,3-dihydroxy-3-methylbutanoate + NADP(+) = (2S)-2-acetolactate + NADPH + H(+) [RHEA:22068]
  (2R,3R)-2,3-dihydroxy-3-methylpentanoate + NADP(+) = (S)-2-ethyl-2-hydroxy-3-oxobutanoate + NADPH + H(+) [RHEA:13493]
Step 3 of 4: dihydroxy-acid dehydratase (EC 4.2.1.9). Genes: ilvD (GCM10017056_24320, A0A8J3GY90), ilvD (GCM10017056_40420, A0A8J3M942)
  (2R,3R)-2,3-dihydroxy-3-methylpentanoate = (S)-3-methyl-2-oxopentanoate + H2O [RHEA:27694]
  (2R)-2,3-dihydroxy-3-methylbutanoate = 3-methyl-2-oxobutanoate + H2O [RHEA:24809]
Step 4 of 4: branched-chain-amino-acid transaminase (EC 2.6.1.42). Genes: ilvE (GCM10017056_00410, A0A8J3GTD6)
  L-valine + 2-oxoglutarate = 3-methyl-2-oxobutanoate + L-glutamate [RHEA:24813]
  L-leucine + 2-oxoglutarate = 4-methyl-2-oxopentanoate + L-glutamate [RHEA:18321]
  L-isoleucine + 2-oxoglutarate = (S)-3-methyl-2-oxopentanoate + L-glutamate [RHEA:24801]

Pathway: L-valine biosynthesis (amino-acid biosynthesis) in Seohaeicola zhoushanensis.
